Malonyl-CoA biosynthesis in Sphingomonas prati

Class: Lipid metabolism. Proteins placed by automatic annotation (unreviewed entries).

Sub-pathway: malonyl-CoA from acetyl-CoA
Step 1 of 1: biotin carboxylase (EC 6.3.4.14). Genes: FHS99_000221 (A0A7W9BPR4)
  N(6)-biotinyl-L-lysyl-[protein] + hydrogencarbonate + ATP = N(6)-carboxybiotinyl-L-lysyl-[protein] + ADP + phosphate + H(+) [RHEA:13501]
Step 1 of 1: acetyl-CoA carboxytransferase (EC 2.1.3.15). Genes: accD (FHS99_000882, A0A7W9BQU7), accA (FHS99_002000, A0A7W9F3H0)
  N(6)-carboxybiotinyl-L-lysyl-[protein] + acetyl-CoA = N(6)-biotinyl-L-lysyl-[protein] + malonyl-CoA [RHEA:54728]
